lysine degradation I

Organism: Sorghum bicolor
Source: SorghumCyc 1.0.1 (computationally predicted pathway/genome database)

Reaction steps:
1. L-lysine => CO2 + cadaverine (EC 4.1.1.18; LYSDECARBOX-RXN)
   enzyme: lysine decarboxylase, encoded by Sb09g030510.1 (SB09G030510.1), Sb09g027020.1 (SB09G027020.1), Sb06g022780.1 (SB06G022780.1), Sb04g026590.1 (SB04G026590.1), Sb03g046590.1 (SB03G046590.1), Sb03g043490.1 (SB03G043490.1), Sb03g032570.1 (SB03G032570.1), Sb03g026430.1 (SB03G026430.1), Sb02g031870.1 (SB02G031870.1), Sb02g008760.1 (SB02G008760.1), Sb01g035550.1 (SB01G035550.1), Sb01g019170.1 (SB01G019170.1), Sb01g019160.1 (SB01G019160.1), Sb01g011190.1 (SB01G011190.1), Sb01g000500.1 (SB01G000500.1)

Genes (15): Sb09g030510.1, Sb09g027020.1, Sb06g022780.1, Sb04g026590.1, Sb03g046590.1, Sb03g043490.1, Sb03g032570.1, Sb03g026430.1, Sb02g031870.1, Sb02g008760.1, Sb01g035550.1, Sb01g019170.1, Sb01g019160.1, Sb01g011190.1, Sb01g000500.1

Identifier: PWY0-461
Pathway class: Lysine Degradation
Expected taxonomic range: Firmicutes; Proteobacteria
Evidence: computational
